Gut microbiome atlas model msp_1044: Sphingolipid metabolism
Organism: unclassified Fusobacterium (metagenomic species pangenome msp_1044)
3 reactions.
The model file names no subsystems; reactions are grouped by the subsystem or pathway that their identifiers have in BiGG, VMH, KEGG or MetaCyc, so a group may be only a fragment of its pathway.

reaction | equation | compartment | EC | gene rule | PMID
Sphinganine:NADP+ 3-oxidoreductase | NADPH + H+ + 3-Dehydrosphinganine => NADP + Sphinganine | cytosol | 1.1.1.102 | - | -
beta-D-Galactosyl-1,4-beta-D-glucosylceramide galactohydrolase | H2O + LacCer => beta D-Galactose + Glucocerebroside | cytosol | 3.2.1.23 | - | -
Sulfatide sulfohydrolase | H2O + Sulfatide => Sulfate + H+ + Cerebroside | cytosol | 3.1.6.1, 3.1.6.8 | - | -